Protein ubiquitination in Schistosoma mansoni

Class: Protein modification. Proteins placed by automatic annotation (unreviewed entries).

Other members. Genes: G4LWL1, G4V5M8, G4VEZ0, G4VGF4, G4VGQ1, G4VLH9, G4VQX3, G4VRQ7, G4VTB2, A0A3Q0KBD0, A0A3Q0KDL4, A0A3Q0KDX8, A0A3Q0KJI3, A0A3Q0KLJ8, A0A3Q0KLM4, A0A3Q0KNG2, A0A3Q0KNK4, A0A3Q0KQU2, A0A3Q0KRK3, A0A3Q0KSC8, A0A3Q0KSJ0, A0A3Q0KSY1, A0A3Q0KTB3, A0A3Q0KVA1, A0A5K4F0U0, A0A5K4F2E5, A0A5K4F3H8, A0A5K4F7R9, A0A5K4F9L9, A0A5K4FBE5, A0A5K4FDD6, A0A5K4FFC6
